# Chromatin organisation > nucleosome remodeling > other chromatin remodeling activities > Rad5/16-like group > chromatin remodeling factor (Ris1)

Organism: Avicennia marina
Source: MapMan bin assignment (PLAZA 5.0)

Genes assigned to this bin (2):
- MSTRG.18929
- MSTRG.14688

Identifier: 12.4.8.3.3
Parent bin: Chromatin organisation > nucleosome remodeling > other chromatin remodeling activities > Rad5/16-like group
